# Arginine and proline metabolism - Flavobacterium branchiophilum
KEGG pathway fbr00330
Organism: Flavobacterium branchiophilum (Prokaryotes > Bacteria > Bacteroidota > Flavobacterium)
Derived from the reference map by orthology, which does not show that the pathway is active here.
Only part of this genome's gene assignments is listed here.
Class: Metabolism > Amino acid metabolism

[Polyamine biosynthesis, arginine => agmatine => putrescine => spermidine (module M00133, complete in this genome)]
1. L-Arginine => Agmatine. L-Arginine <=> Agmatine + CO2 (R00566, EC 4.1.1.19). Catalysed by arginine decarboxylase: speA (FBFL15_1604).
2. Agmatine => Putrescine. Agmatine + H2O <=> Putrescine + Urea (R01157, EC 3.5.3.11). Catalysed by agmatinase: speB (FBFL15_2705).
3. New starting compound: S-Adenosyl-L-methionine => S-Adenosylmethioninamine. S-Adenosyl-L-methionine + H+ <=> S-Adenosylmethioninamine + CO2 (R00178, EC 4.1.1.50). Catalysed by S-adenosylmethionine decarboxylase: speD (FBFL15_0534).
4. S-Adenosylmethioninamine + Putrescine => Spermidine. S-Adenosylmethioninamine + Putrescine <=> 5'-Methylthioadenosine + Spermidine (R01920, EC 2.5.1.16). Catalysed by spermidine synthase: speE1 (FBFL15_0530).

[Proline metabolism (module M00972, complete in this genome)]
1. L-Ornithine <=> L-Glutamate 5-semialdehyde. L-Ornithine + 2-Oxoglutarate <=> L-Glutamate 5-semialdehyde + L-Glutamate (R00667, EC 2.6.1.13). Catalysed by ornithine--oxo-acid transaminase: rocD (FBFL15_1482).
2. L-Glutamate 5-semialdehyde <=> (S)-1-Pyrroline-5-carboxylate. L-Glutamate 5-semialdehyde <=> (S)-1-Pyrroline-5-carboxylate + H2O (R03314). Non-enzymatic.
3. (S)-1-Pyrroline-5-carboxylate <=> L-Proline. L-Proline + NAD+ <=> (S)-1-Pyrroline-5-carboxylate + NADH + H+ (R01248, EC 1.5.1.2). Catalysed by pyrroline-5-carboxylate reductase: proC (FBFL15_3057). Alternatively: L-Proline + NADP+ <=> (S)-1-Pyrroline-5-carboxylate + NADPH + H+ (R01251, EC 1.5.1.2). Catalysed by pyrroline-5-carboxylate reductase: proC.
4. L-Proline => (S)-1-Pyrroline-5-carboxylate. L-Proline + Quinone <=> (S)-1-Pyrroline-5-carboxylate + Hydroquinone (R01253, EC 1.5.5.2). Catalysed by proline dehydrogenase: putA (FBFL15_1784).

[Proline biosynthesis, glutamate => proline (module M00015, complete in this genome)]
1. L-Glutamate => L-Glutamyl 5-phosphate. ATP + L-Glutamate <=> ADP + L-Glutamyl 5-phosphate (R00239, EC 2.7.2.11). Catalysed by glutamate 5-kinase: proB (FBFL15_2068).
2. L-Glutamyl 5-phosphate => L-Glutamate 5-semialdehyde. L-Glutamate 5-semialdehyde + Orthophosphate + NADP+ <=> L-Glutamyl 5-phosphate + NADPH + H+ (R03313, EC 1.2.1.41). Catalysed by glutamate-5-semialdehyde dehydrogenase: proA (FBFL15_2067).
3. L-Glutamate 5-semialdehyde <=> (S)-1-Pyrroline-5-carboxylate. L-Glutamate 5-semialdehyde <=> (S)-1-Pyrroline-5-carboxylate + H2O (R03314). Non-enzymatic.
4. (S)-1-Pyrroline-5-carboxylate <=> L-Proline. Reaction R01251 (proC), as in step 3 of module M00972.

[Further reactions]
  N4-Acetylaminobutanal => 4-Acetamidobutanoate. N4-Acetylaminobutanal + NAD+ + H2O <=> 4-Acetamidobutanoate + NADH + H+ (R05050, EC 1.2.1.3). Catalysed by aldehyde dehydrogenase (NAD+): aldH (FBFL15_1538).
  L-Glutamate 5-semialdehyde => L-Glutamate. L-Glutamate 5-semialdehyde + NADP+ + H2O <=> L-Glutamate + NADPH + H+ (R13148, EC 1.2.1.88). Catalysed by 1-pyrroline-5-carboxylate dehydrogenase: pruA (FBFL15_0558).
  4-Aminobutyraldehyde => 4-Aminobutanoate. 4-Aminobutyraldehyde + NADP+ + H2O <=> 4-Aminobutanoate + NADPH + H+ (R01986, EC 1.2.1.3). Catalysed by aldehyde dehydrogenase (NAD+): aldH.
  4-Aminobutyraldehyde => 4-Aminobutanoate. 4-Aminobutyraldehyde + NAD+ + H2O <=> 4-Aminobutanoate + NADH + H+ (R02549, EC 1.2.1.3). Catalysed by aldehyde dehydrogenase (NAD+): aldH.
  L-Glutamate 5-semialdehyde => L-Glutamate. L-Glutamate 5-semialdehyde + NAD+ + H2O <=> L-Glutamate + NADH + H+ (R00245, EC 1.2.1.88). Catalysed by 1-pyrroline-5-carboxylate dehydrogenase: pruA.
  (S)-1-Pyrroline-5-carboxylate => L-Glutamate. (S)-1-Pyrroline-5-carboxylate + NAD+ + 2 H2O <=> L-Glutamate + NADH + H+ (R00707, EC 1.2.1.88). Catalysed by 1-pyrroline-5-carboxylate dehydrogenase: pruA.
  L-1-Pyrroline-3-hydroxy-5-carboxylate => Hydroxyproline. Hydroxyproline + NAD+ <=> L-1-Pyrroline-3-hydroxy-5-carboxylate + NADH + H+ (R03291, EC 1.5.1.2). Catalysed by pyrroline-5-carboxylate reductase: proC.
  L-1-Pyrroline-3-hydroxy-5-carboxylate => Hydroxyproline. Hydroxyproline + NADP+ <=> L-1-Pyrroline-3-hydroxy-5-carboxylate + NADPH + H+ (R03293, EC 1.5.1.2). Catalysed by pyrroline-5-carboxylate reductase: proC.
  L-4-Hydroxyglutamate semialdehyde => L-erythro-4-Hydroxyglutamate. L-erythro-4-Hydroxyglutamate + NADH + H+ <=> L-4-Hydroxyglutamate semialdehyde + NAD+ + H2O (R05051, EC 1.2.1.88). Catalysed by 1-pyrroline-5-carboxylate dehydrogenase: pruA.
  L-erythro-4-Hydroxyglutamate => (4R)-4-Hydroxy-2-oxoglutarate. L-erythro-4-Hydroxyglutamate + 2-Oxoglutarate <=> (4R)-4-Hydroxy-2-oxoglutarate + L-Glutamate (R05052, EC 2.6.1.1). Catalysed by aspartate aminotransferase: aspC1 (FBFL15_0639), aspC2 (FBFL15_1891).
  L-1-Pyrroline-3-hydroxy-5-carboxylate => L-erythro-4-Hydroxyglutamate. L-1-Pyrroline-3-hydroxy-5-carboxylate + NAD+ + 2 H2O <=> L-erythro-4-Hydroxyglutamate + NADH + H+ (R04444, EC 1.2.1.88). Catalysed by 1-pyrroline-5-carboxylate dehydrogenase: pruA.
  L-1-Pyrroline-3-hydroxy-5-carboxylate => L-erythro-4-Hydroxyglutamate. L-1-Pyrroline-3-hydroxy-5-carboxylate + NADP+ + 2 H2O <=> L-erythro-4-Hydroxyglutamate + NADPH + H+ (R04445, EC 1.2.1.88). Catalysed by 1-pyrroline-5-carboxylate dehydrogenase: pruA.

[Modules complete in this genome]
  Polyamine biosynthesis, arginine => agmatine => putrescine => spermidine (M00133)
  Proline biosynthesis, glutamate => proline (M00015)
  Proline degradation, proline => glutamate (M00970)
  Proline metabolism (M00972)
